Organism: Oryza glumaepatula
Source: PlantRegMap
Method: promoter scan with the factor's binding motif, no further support

Genes with the motif in their promoter (388):
OGLUM07G04520, OGLUM03G05510, EPlOGLuG00000000959, OGLUM07G03990, OGLUM02G08430, OGLUM04G19160, OGLUM04G22250, OGLUM04G01760, OGLUM05G14230, OGLUM01G09490, OGLUM06G27710, OGLUM01G22110, OGLUM07G03210, OGLUM01G35500, OGLUM08G15020, OGLUM07G18760, OGLUM01G33130, OGLUM12G06200, OGLUM01G31690, OGLUM02G07920, OGLUM12G13880, OGLUM03G35350, OGLUM12G05480, OGLUM09G12370, OGLUM11G10960,
OGLUM03G15160, OGLUM07G15980, OGLUM03G40230, OGLUM05G26350, OGLUM03G26860, OGLUM08G07850, OGLUM04G22040, OGLUM01G38020, OGLUM10G19470, OGLUM04G08750, OGLUM09G12180, OGLUM05G01860, OGLUM02G22360, OGLUM01G08160, OGLUM05G11830, OGLUM04G29510, OGLUM09G12190, OGLUM05G13910, OGLUM06G27640, OGLUM11G20630, OGLUM05G04490, OGLUM01G21490, OGLUM12G20480, OGLUM03G28400, OGLUM09G07880,
OGLUM07G10640, OGLUM02G20610, OGLUM06G15490, OGLUM03G34920, OGLUM05G26360, OGLUM03G02500, OGLUM09G01040, OGLUM04G06410, OGLUM09G09470, OGLUM09G01060, OGLUM05G08840, OGLUM07G26930, OGLUM12G20450, OGLUM11G19360, OGLUM07G21010, OGLUM03G03060, OGLUM01G29830, OGLUM04G05100, OGLUM07G04120, EPlOGLuG00000000427, OGLUM07G18810, OGLUM05G10620, OGLUM01G07190, OGLUM07G06180, OGLUM11G01480,
OGLUM02G23220, EPlOGLuG00000002789, OGLUM01G33480, OGLUM09G14430, OGLUM12G08160, OGLUM06G18260, OGLUM03G01340, OGLUM02G22500, OGLUM08G12390, OGLUM04G25580, OGLUM01G06770, OGLUM05G13660, OGLUM01G21500, OGLUM01G43380, OGLUM02G35520, OGLUM10G12340, OGLUM06G20350, OGLUM03G17930, OGLUM12G16880, OGLUM03G35150, OGLUM01G48270, OGLUM09G14740, OGLUM05G13670, OGLUM11G02930, OGLUM06G05350,
OGLUM12G11480, OGLUM09G06140, OGLUM05G09800, OGLUM07G09860, OGLUM02G37390, OGLUM03G37060, OGLUM08G17890, OGLUM06G00400, OGLUM05G01190, OGLUM02G04860, OGLUM03G38400, OGLUM02G02970, OGLUM04G03500, OGLUM01G48280, OGLUM06G05430, OGLUM08G07420, OGLUM06G09170, OGLUM10G14790, OGLUM03G20280, OGLUM12G03690, OGLUM05G20400, OGLUM01G22400, OGLUM01G44080, OGLUM01G17230, OGLUM10G06730,
OGLUM09G00030, EPlOGLuG00000000790, OGLUM07G20270, OGLUM04G24600, EPlOGLuG00000003298, OGLUM03G32890, OGLUM09G20630, OGLUM10G04480, OGLUM08G06730, OGLUM04G27110, OGLUM04G07620, OGLUM02G12530, OGLUM05G20820, OGLUM01G22220, OGLUM01G17240, OGLUM10G14130, OGLUM11G09980, EPlOGLuG00000002525, OGLUM01G31470, OGLUM04G25300, OGLUM03G03070, OGLUM03G03520, OGLUM10G15690, OGLUM07G01980, OGLUM01G08950,
OGLUM10G14920, OGLUM02G10920, OGLUM04G03880, OGLUM08G17770, OGLUM11G04030, OGLUM01G42630, EPlOGLuG00000002447, OGLUM12G18530, OGLUM12G21060, OGLUM10G18900, OGLUM04G18500, EPlOGLuG00000003014, OGLUM11G22960, OGLUM08G23990, OGLUM06G10290, OGLUM10G07240, OGLUM02G13210, OGLUM03G17160, OGLUM05G05050, OGLUM01G09860, OGLUM03G26130, OGLUM04G05080, OGLUM04G08550, OGLUM02G07210, OGLUM08G07890,
OGLUM07G06160, OGLUM04G28490, OGLUM09G05400, OGLUM07G02290, OGLUM10G08650, OGLUM01G27040, OGLUM12G06900, OGLUM08G06720, OGLUM01G31680, OGLUM06G07250, OGLUM10G06880, OGLUM02G20150, OGLUM02G24430, OGLUM03G35310, OGLUM12G14900, OGLUM09G16510, OGLUM08G16420, OGLUM03G23240, OGLUM01G48070, OGLUM01G39310, OGLUM09G04220, OGLUM02G18220, OGLUM04G05290, OGLUM09G12450, OGLUM01G31990,
OGLUM01G09190, OGLUM01G21970, OGLUM02G10310, OGLUM05G08970, OGLUM03G12360, OGLUM01G45490, OGLUM01G42180, OGLUM11G04040, OGLUM03G06840, OGLUM03G09420, EPlOGLuG00000003373, OGLUM11G02470, OGLUM12G04900, OGLUM04G05510, OGLUM02G28850, OGLUM03G17280, OGLUM10G14480, OGLUM04G29270, EPlOGLuG00000000842, OGLUM01G33470, OGLUM06G28050, OGLUM02G03450, OGLUM09G19810, OGLUM10G14930, OGLUM12G15480,
OGLUM01G47600, OGLUM01G13870, OGLUM01G29320, OGLUM12G06720, OGLUM05G07390, OGLUM04G10550, OGLUM12G00950, OGLUM03G12230, OGLUM01G09330, OGLUM07G05180, OGLUM07G24490, OGLUM07G25040, OGLUM10G07430, OGLUM01G32750, OGLUM01G28270, OGLUM08G11580, OGLUM06G29720, OGLUM04G11110, OGLUM04G16520, OGLUM01G23830, OGLUM09G00350, OGLUM09G03880, OGLUM06G17980, OGLUM01G24640, OGLUM12G05180,
EPlOGLuG00000002948, OGLUM02G24810, OGLUM11G00530, OGLUM11G06590, EPlOGLuG00000000220, OGLUM06G01420, OGLUM02G01470, OGLUM10G16180, OGLUM07G20050, OGLUM11G06040, OGLUM07G22620, OGLUM03G39490, OGLUM05G12870, EPlOGLuG00000001321, OGLUM02G19080, OGLUM01G27140, OGLUM05G27800, OGLUM03G05170, OGLUM05G07400, OGLUM06G14470, OGLUM05G11100, OGLUM02G00660, OGLUM12G06040, OGLUM12G07010, OGLUM11G19420,
EPlOGLuG00000000364, OGLUM03G16850, OGLUM05G01660, OGLUM08G02330, OGLUM12G20200, OGLUM01G34520, OGLUM08G03180, OGLUM03G27270, OGLUM11G13950, OGLUM02G35780, OGLUM04G27960, OGLUM10G10590, OGLUM11G11520, OGLUM05G17550, OGLUM01G37360, OGLUM06G24850, OGLUM03G05500, EPlOGLuG00000000153, EPlOGLuG00000002692, OGLUM02G32160, OGLUM01G13210, OGLUM07G01300, OGLUM02G26630, OGLUM12G02390, OGLUM01G27420,
EPlOGLuG00000002228, OGLUM05G07230, OGLUM07G00610, OGLUM03G34570, OGLUM04G28960, OGLUM09G10490, OGLUM09G19700, OGLUM08G24210, OGLUM01G38930, OGLUM05G02620, OGLUM04G07560, OGLUM08G17870, OGLUM01G49470, OGLUM09G09810, OGLUM03G21910, OGLUM09G17930, OGLUM05G27940, OGLUM07G01050, OGLUM09G12390, OGLUM01G26540, OGLUM02G31280, OGLUM01G35290, EPlOGLuG00000003249, OGLUM01G05900, EPlOGLuG00000000940,
OGLUM07G25140, OGLUM06G08940, OGLUM01G35710, OGLUM05G12370, OGLUM07G24230, OGLUM02G22890, OGLUM04G28690, OGLUM08G05600, OGLUM11G22970, OGLUM04G03480, OGLUM06G24800, OGLUM02G30670, OGLUM08G05610, OGLUM10G05660, OGLUM01G42740, OGLUM10G02560, OGLUM11G03700, OGLUM06G26040, OGLUM06G19110, OGLUM04G05280, OGLUM06G29420, OGLUM01G20980, OGLUM05G28570, OGLUM03G33140, OGLUM09G04100,
OGLUM04G21400, OGLUM08G04550, OGLUM02G35530, OGLUM04G05170, OGLUM02G27270, OGLUM11G15880, OGLUM03G20300, OGLUM12G03440, OGLUM03G25790, OGLUM04G09200, OGLUM12G12930, OGLUM02G08820, OGLUM03G37930, OGLUM05G28990, OGLUM08G10540, OGLUM10G02040, OGLUM12G17390, OGLUM10G14840, OGLUM01G38910, OGLUM12G18640, OGLUM04G26890, OGLUM01G36240, OGLUM03G15020, OGLUM05G26230, OGLUM01G39070,
OGLUM11G02800, OGLUM02G30260, OGLUM05G04270, OGLUM08G09030, OGLUM10G03160, OGLUM04G23990, OGLUM01G20600, OGLUM04G08590, OGLUM07G11480, OGLUM11G00170, OGLUM06G05260, OGLUM01G38610, OGLUM12G03160

Regulon: OGLUM06G19210 targets
